# Solute transport > carrier-mediated transport > APC superfamily > SulP family

Organism: Zostera marina
Source: MapMan bin assignment (PLAZA 5.0)

Solute transport > carrier-mediated transport > APC superfamily > SulP family > sulfate transporter (SULTR) (6):
- Zosma01g05910
- Zosma01g16740
- Zosma01g22740
- Zosma02g18800
- Zosma06g16900
- Zosma06g24860

Solute transport > carrier-mediated transport > APC superfamily > SulP family > molybdate transporter (MOT) (1):
Zosma06g08590

Identifier: 24.2.3.1
Parent bin: Solute transport > carrier-mediated transport > APC superfamily
Child terms with annotated genes: Solute transport > carrier-mediated transport > APC superfamily > SulP family > sulfate transporter (SULTR) (6); Solute transport > carrier-mediated transport > APC superfamily > SulP family > molybdate transporter (MOT) (1)
